Purine metabolism - Pseudomonas alvandae SWRI17
KEGG pathway palv00230
Organism: Pseudomonas alvandae SWRI17 (Prokaryotes > Bacteria > other Gammaproteobacteria > Pseudomonas)
Derived from the reference map by orthology, which does not show that the pathway is active here.
Class: Metabolism > Nucleotide metabolism

De novo purine biosynthesis, PRPP + glutamine => IMP (module M00048, complete in this genome):
1) 5-Phospho-alpha-D-ribose 1-diphosphate + L-Glutamine => 5-Phosphoribosylamine. 5-Phosphoribosylamine + Diphosphate + L-Glutamate <=> L-Glutamine + 5-Phospho-alpha-D-ribose 1-diphosphate + H2O (R01072, EC 2.4.2.14). Catalysed by amidophosphoribosyltransferase: purF (KSS97_19780).
2) 5-Phosphoribosylamine => 5'-Phosphoribosylglycinamide. ATP + 5-Phosphoribosylamine + Glycine <=> ADP + Orthophosphate + 5'-Phosphoribosylglycinamide (R04144, EC 6.3.4.13). Catalysed by phosphoribosylamine---glycine ligase: purD (KSS97_04275).
3) 5'-Phosphoribosylglycinamide => 5'-Phosphoribosyl-N-formylglycinamide. 10-Formyltetrahydrofolate + 5'-Phosphoribosylglycinamide <=> Tetrahydrofolate + 5'-Phosphoribosyl-N-formylglycinamide (R04325, EC 2.1.2.2). Catalysed by phosphoribosylglycinamide formyltransferase 1: purN (KSS97_08010). Alternatively: Formate + ATP + 5'-Phosphoribosylglycinamide <=> ADP + Orthophosphate + 5'-Phosphoribosyl-N-formylglycinamide (R06974, EC 6.3.1.21). Catalysed by phosphoribosylglycinamide formyltransferase 2: purT (KSS97_06580).
4) 5'-Phosphoribosyl-N-formylglycinamide => 2-(Formamido)-N1-(5'-phosphoribosyl)acetamidine. ATP + 5'-Phosphoribosyl-N-formylglycinamide + L-Glutamine + H2O <=> ADP + Orthophosphate + 2-(Formamido)-N1-(5'-phosphoribosyl)acetamidine + L-Glutamate (R04463, EC 6.3.5.3). Catalysed by phosphoribosylformylglycinamidine synthase: purL (KSS97_06500).
5) 2-(Formamido)-N1-(5'-phosphoribosyl)acetamidine => Aminoimidazole ribotide. ATP + 2-(Formamido)-N1-(5'-phosphoribosyl)acetamidine <=> ADP + Orthophosphate + Aminoimidazole ribotide (R04208, EC 6.3.3.1). Catalysed by phosphoribosylformylglycinamidine cyclo-ligase: purM (KSS97_08015).
6) Aminoimidazole ribotide => 5-Carboxyamino-1-(5-phospho-D-ribosyl)imidazole. ATP + Aminoimidazole ribotide + HCO3- <=> ADP + Orthophosphate + 5-Carboxyamino-1-(5-phospho-D-ribosyl)imidazole (R07404, EC 6.3.4.18). Catalysed by 5-(carboxyamino)imidazole ribonucleotide synthase: KSS97_00510.
7) 5-Carboxyamino-1-(5-phospho-D-ribosyl)imidazole <=> 1-(5-Phospho-D-ribosyl)-5-amino-4-imidazolecarboxylate (R07405, EC 5.4.99.18). Catalysed by 5-(carboxyamino)imidazole ribonucleotide mutase: purE (KSS97_00515).
8) 1-(5-Phospho-D-ribosyl)-5-amino-4-imidazolecarboxylate <=> 1-(5'-Phosphoribosyl)-5-amino-4-(N-succinocarboxamide)-imidazole. ATP + 1-(5-Phospho-D-ribosyl)-5-amino-4-imidazolecarboxylate + L-Aspartate <=> ADP + Orthophosphate + 1-(5'-Phosphoribosyl)-5-amino-4-(N-succinocarboxamide)-imidazole (R04591, EC 6.3.2.6). Catalysed by phosphoribosylaminoimidazole-succinocarboxamide synthase: KSS97_21780.
9) 1-(5'-Phosphoribosyl)-5-amino-4-(N-succinocarboxamide)-imidazole <=> 1-(5'-Phosphoribosyl)-5-amino-4-imidazolecarboxamide. 1-(5'-Phosphoribosyl)-5-amino-4-(N-succinocarboxamide)-imidazole <=> Fumarate + 1-(5'-Phosphoribosyl)-5-amino-4-imidazolecarboxamide (R04559, EC 4.3.2.2). Catalysed by adenylosuccinate lyase: purB (KSS97_18895).
10) 1-(5'-Phosphoribosyl)-5-amino-4-imidazolecarboxamide => 1-(5'-Phosphoribosyl)-5-formamido-4-imidazolecarboxamide. 10-Formyltetrahydrofolate + 1-(5'-Phosphoribosyl)-5-amino-4-imidazolecarboxamide <=> Tetrahydrofolate + 1-(5'-Phosphoribosyl)-5-formamido-4-imidazolecarboxamide (R04560, EC 2.1.2.3). Catalysed by phosphoribosylaminoimidazolecarboxamide formyltransferase / IMP cyclohydrolase: purH (KSS97_04280).
11) 1-(5'-Phosphoribosyl)-5-formamido-4-imidazolecarboxamide <=> IMP. IMP + H2O <=> 1-(5'-Phosphoribosyl)-5-formamido-4-imidazolecarboxamide (R01127, EC 3.5.4.10). Catalysed by phosphoribosylaminoimidazolecarboxamide formyltransferase / IMP cyclohydrolase: purH.

Adenine ribonucleotide degradation, AMP => Urate (module M00958, complete in this genome):
1) AMP => IMP. Reaction R00181. No gene is listed for this step.
2) IMP => Inosine. IMP + H2O <=> Inosine + Orthophosphate (R01126, EC 3.1.3.5, 3.1.3.-). Catalysed by 5'-nucleotidase: KSS97_20455; 5'/3'-nucleotidase: surE (KSS97_23140); GMP/IMP 5'-nucleotidase: yrfG (KSS97_02450).
3) From the substrate of step 1: AMP => Adenosine. AMP + H2O <=> Adenosine + Orthophosphate (R00183, EC 3.1.3.5). Catalysed by 5'-nucleotidase: KSS97_20455; 5'/3'-nucleotidase: surE.
4) Adenosine => Inosine. Adenosine + H2O <=> Inosine + Ammonia (R01560, EC 3.5.4.4). Catalysed by purine-nucleoside/S-methyl-5'-thioadenosine phosphorylase / adenosine deaminase: pgeF (KSS97_24815).
5) Inosine <=> Hypoxanthine. Inosine + Orthophosphate <=> Hypoxanthine + alpha-D-Ribose 1-phosphate (R01863, EC 2.4.2.1). Catalysed by purine-nucleoside/S-methyl-5'-thioadenosine phosphorylase / adenosine deaminase: pgeF; purine/pyrimidine-nucleoside phosphorylase: KSS97_20205.
6) Hypoxanthine => Xanthine. Hypoxanthine + NAD+ + H2O <=> Xanthine + NADH + H+ (R01768, EC 1.17.1.4). Catalysed by xanthine dehydrogenase YagR molybdenum-binding subunit: KSS97_25095; xanthine dehydrogenase YagS FAD-binding subunit: KSS97_25100; xanthine dehydrogenase small subunit: xdhA (KSS97_09790); xanthine dehydrogenase large subunit: xdhB (KSS97_09785); xanthine dehydrogenase YagT iron-sulfur-binding subunit: KSS97_25105.
7) Xanthine => Urate. Xanthine + NAD+ + H2O <=> Urate + NADH + H+ (R02103, EC 1.17.1.4). Catalysed by xanthine dehydrogenase YagR molybdenum-binding subunit: KSS97_25095; xanthine dehydrogenase YagS FAD-binding subunit: KSS97_25100; xanthine dehydrogenase small subunit: xdhA; xanthine dehydrogenase large subunit: xdhB; xanthine dehydrogenase YagT iron-sulfur-binding subunit: KSS97_25105.

Guanine ribonucleotide biosynthesis, IMP => GDP,GTP (module M00050, complete in this genome):
1) IMP => Xanthosine 5'-phosphate. IMP + NAD+ + H2O <=> Xanthosine 5'-phosphate + NADH + H+ (R01130, EC 1.1.1.205). Catalysed by IMP dehydrogenase: guaB (KSS97_23740).
2) Xanthosine 5'-phosphate => GMP. ATP + Xanthosine 5'-phosphate + Ammonia <=> AMP + Diphosphate + GMP (R01230, EC 6.3.5.2). Catalysed by GMP synthase (glutamine-hydrolysing): guaA (KSS97_23735). Alternatively: ATP + Xanthosine 5'-phosphate + L-Glutamine + H2O <=> AMP + Diphosphate + GMP + L-Glutamate (R01231, EC 6.3.5.2). Catalysed by GMP synthase (glutamine-hydrolysing): guaA.
3) GMP <=> GDP. ATP + GMP <=> ADP + GDP (R00332, EC 2.7.4.8). Catalysed by guanylate kinase: gmk (KSS97_00170).
4) GDP <=> GTP. ATP + GDP <=> ADP + GTP (R00330, EC 2.7.4.6). Catalysed by nucleoside-diphosphate kinase: ndk (KSS97_23825).

Adenine ribonucleotide biosynthesis, IMP => ADP,ATP (module M00049, complete in this genome):
1) IMP => N6-(1,2-Dicarboxyethyl)-AMP. GTP + IMP + L-Aspartate <=> GDP + Orthophosphate + N6-(1,2-Dicarboxyethyl)-AMP (R01135, EC 6.3.4.4). Catalysed by adenylosuccinate synthase: KSS97_03845.
2) N6-(1,2-Dicarboxyethyl)-AMP => AMP. N6-(1,2-Dicarboxyethyl)-AMP <=> Fumarate + AMP (R01083, EC 4.3.2.2). Catalysed by adenylosuccinate lyase: purB.
3) AMP <=> ADP. ATP + AMP <=> 2 ADP (R00127, EC 2.7.4.3). Catalysed by adenylate kinase: adk (KSS97_23450).
4) ADP <=> ATP. ATP + NDP <=> ADP + Nucleoside triphosphate (R00331, EC 2.7.4.6). Catalysed by nucleoside-diphosphate kinase: ndk.

Deoxyribonucleotide biosynthesis, ADP/GDP/CDP/UDP => dATP/dGTP/dCTP/dUTP (module M00053, complete in this genome):
1) ADP => dADP. dADP + Thioredoxin disulfide + H2O <=> Thioredoxin + ADP (R02017, EC 1.17.4.1). Catalysed by ribonucleoside-diphosphate reductase alpha chain: KSS97_07860; ribonucleoside-diphosphate reductase beta chain: KSS97_07650.
2) dADP <=> dATP. ATP + dADP <=> ADP + dATP (R01137, EC 2.7.4.6). Catalysed by nucleoside-diphosphate kinase: ndk.
3) New starting compound: GDP => dGDP. dGDP + Thioredoxin disulfide + H2O <=> GDP + Thioredoxin (R02019, EC 1.17.4.1). Catalysed by ribonucleoside-diphosphate reductase alpha chain: KSS97_07860; ribonucleoside-diphosphate reductase beta chain: KSS97_07650.
4) dGDP <=> dGTP. ATP + dGDP <=> ADP + dGTP (R01857, EC 2.7.4.6). Catalysed by nucleoside-diphosphate kinase: ndk.
5) New starting compound: CDP => dCDP. dCDP + Thioredoxin disulfide + H2O <=> Thioredoxin + CDP (R02024, EC 1.17.4.1). Catalysed by ribonucleoside-diphosphate reductase alpha chain: KSS97_07860; ribonucleoside-diphosphate reductase beta chain: KSS97_07650.
6) dCDP => dCTP. ATP + dCDP <=> ADP + dCTP (R02326, EC 2.7.4.6). Catalysed by nucleoside-diphosphate kinase: ndk.
7) New starting compound: UDP => dUDP. dUDP + Thioredoxin disulfide + H2O <=> Thioredoxin + UDP (R02018, EC 1.17.4.1). Catalysed by ribonucleoside-diphosphate reductase alpha chain: KSS97_07860; ribonucleoside-diphosphate reductase beta chain: KSS97_07650.
8) dUDP => dUTP. ATP + dUDP <=> ADP + dUTP (R02331, EC 2.7.4.6). Catalysed by nucleoside-diphosphate kinase: ndk.

Guanine ribonucleotide degradation, GMP => Urate (module M00959, complete in this genome):
1) GMP => Guanosine. GMP + H2O <=> Guanosine + Orthophosphate (R01227, EC 3.1.3.5, 3.1.3.-). Catalysed by 5'-nucleotidase: KSS97_20455; 5'/3'-nucleotidase: surE; GMP/IMP 5'-nucleotidase: yrfG.
2) Guanosine <=> Guanine. Guanosine + Orthophosphate <=> Guanine + alpha-D-Ribose 1-phosphate (R02147, EC 2.4.2.1). Catalysed by purine-nucleoside/S-methyl-5'-thioadenosine phosphorylase / adenosine deaminase: pgeF; purine/pyrimidine-nucleoside phosphorylase: KSS97_20205.
3) Guanine => Xanthine. Guanine + H2O <=> Xanthine + Ammonia (R01676, EC 3.5.4.3). Catalysed by guanine deaminase: guaD (KSS97_09775).
4) Xanthine => Urate. Reaction R02103 (KSS97_25095, KSS97_25100, xdhA, xdhB, KSS97_25105), as in step 7 of module M00958.

Purine degradation, xanthine => urea (module M00546, partly present):
1) Xanthine => Urate. Reaction R02103 (KSS97_25095, KSS97_25100, xdhA, xdhB, KSS97_25105), as in step 7 of module M00958.
2) Urate => 5-Hydroxyisourate. Reaction R02106 or R09514. No gene is listed for this step.
3) 5-Hydroxyisourate => 5-Hydroxy-2-oxo-4-ureido-2,5-dihydro-1H-imidazole-5-carboxylate. 5-Hydroxyisourate + H2O <=> 5-Hydroxy-2-oxo-4-ureido-2,5-dihydro-1H-imidazole-5-carboxylate (R06601, EC 3.5.2.17). Catalysed by 5-hydroxyisourate hydrolase: uraH (KSS97_08380).
4) 5-Hydroxy-2-oxo-4-ureido-2,5-dihydro-1H-imidazole-5-carboxylate => (S)-Allantoin. 5-Hydroxy-2-oxo-4-ureido-2,5-dihydro-1H-imidazole-5-carboxylate <=> (S)-Allantoin + CO2 (R06604, EC 4.1.1.97). Catalysed by 2-oxo-4-hydroxy-4-carboxy-5-ureidoimidazoline decarboxylase: uraD (KSS97_08370).
5) (S)-Allantoin <=> Allantoate. (S)-Allantoin + H2O <=> Allantoate (R02425, EC 3.5.2.5). Catalysed by allantoinase: puuE (KSS97_08375).
6) Allantoate <=> Urea. Allantoate + H2O <=> (S)-Ureidoglycolate + Urea (R02422, EC 3.5.3.4). Catalysed by allantoicase: alc (KSS97_08365).

Further reactions:
D-Ribose 5-phosphate => 5-Phospho-alpha-D-ribose 1-diphosphate. ATP + D-Ribose 5-phosphate <=> AMP + 5-Phospho-alpha-D-ribose 1-diphosphate (R01049, EC 2.7.6.1). Catalysed by ribose-phosphate pyrophosphokinase: KSS97_24330.
1-(5'-Phosphoribosyl)-5-amino-4-imidazolecarboxamide <=> 5-Amino-4-imidazolecarboxyamide. 1-(5'-Phosphoribosyl)-5-amino-4-imidazolecarboxamide + Diphosphate <=> 5-Amino-4-imidazolecarboxyamide + 5-Phospho-alpha-D-ribose 1-diphosphate (R04378, EC 2.4.2.7). Catalysed by adenine phosphoribosyltransferase: KSS97_09860.
AMP => Adenine. AMP + H2O <=> Adenine + D-Ribose 5-phosphate (R00182, EC 3.2.2.4). Catalysed by AMP nucleosidase: amn (KSS97_25280); pyrimidine/purine-5'-nucleotide nucleosidase: ppnN (KSS97_11700).
Adenine => Hypoxanthine. Adenine + H2O <=> Hypoxanthine + Ammonia (R01244, EC 3.5.4.2). Catalysed by adenine deaminase: KSS97_04465.
Hypoxanthine => IMP. IMP + Diphosphate <=> Hypoxanthine + 5-Phospho-alpha-D-ribose 1-diphosphate (R01132, EC 2.4.2.8). Catalysed by hypoxanthine phosphoribosyltransferase: KSS97_24225.
dAMP <=> dADP. ATP + dAMP <=> ADP + dADP (R01547, EC 2.7.4.3). Catalysed by adenylate kinase: adk.
dAMP <=> Deoxyadenosine. dAMP + H2O <=> Deoxyadenosine + Orthophosphate (R02088, EC 3.1.3.5). Catalysed by 5'-nucleotidase: KSS97_20455; 5'/3'-nucleotidase: surE.
AMP <=> Adenine. AMP + Diphosphate <=> Adenine + 5-Phospho-alpha-D-ribose 1-diphosphate (R00190, EC 2.4.2.7). Catalysed by adenine phosphoribosyltransferase: KSS97_09860.
Adenosine <=> Adenine. Adenosine + Orthophosphate <=> Adenine + alpha-D-Ribose 1-phosphate (R01561, EC 2.4.2.1). Catalysed by purine-nucleoside/S-methyl-5'-thioadenosine phosphorylase / adenosine deaminase: pgeF; purine/pyrimidine-nucleoside phosphorylase: KSS97_20205.
Xanthine => Xanthosine 5'-phosphate. Xanthosine 5'-phosphate + Diphosphate <=> Xanthine + 5-Phospho-alpha-D-ribose 1-diphosphate (R02142, EC 2.4.2.22, 2.4.2.8). Catalysed by hypoxanthine phosphoribosyltransferase: KSS97_24225; xanthine phosphoribosyltransferase: KSS97_00010.
Xanthosine 5'-phosphate => Xanthosine. Xanthosine 5'-phosphate + H2O <=> Xanthosine + Orthophosphate (R02719, EC 3.1.3.5). Catalysed by 5'-nucleotidase: KSS97_20455; 5'/3'-nucleotidase: surE.
Xanthosine <=> Xanthine. Xanthosine + Orthophosphate <=> Xanthine + alpha-D-Ribose 1-phosphate (R02297, EC 2.4.2.1). Catalysed by purine/pyrimidine-nucleoside phosphorylase: KSS97_20205.
(S)-Allantoin <=> (R)(-)-Allantoin (R03925, EC 5.1.99.3). Catalysed by allantoin racemase: KSS97_09445.
(S)-Ureidoglycolate <=> Urea + Glyoxylate. (S)-Ureidoglycolate <=> Glyoxylate + Urea (R00776, EC 4.3.2.3). Catalysed by ureidoglycolate lyase: KSS97_08360; ureidoglycolate lyase: KSS97_16835.
Urea => HCO3- + Ammonia. Urea + 2 H2O <=> HCO3- + 2 Ammonia (R13420, EC 3.5.1.5). Catalysed by urease subunit alpha: ureC (KSS97_04105); urease subunit beta: KSS97_04110; urease subunit gamma: ureA (KSS97_04125).
Carbamoyl phosphate => HCO3- + Ammonia. ATP + Ammonia + HCO3- <=> ADP + Carbamoyl phosphate + H2O (R00150, EC 2.7.2.2). Catalysed by carbamate kinase: arcC (KSS97_22540).
P1,P4-Bis(5'-adenosyl)tetraphosphate => ADP. P1,P4-Bis(5'-adenosyl)tetraphosphate + H2O <=> 2 ADP (R00125, EC 3.6.1.41). Catalysed by bis(5'-nucleosyl)-tetraphosphatase (symmetrical): KSS97_26435.
ATP => AMP. ATP + H2O <=> AMP + Diphosphate (R00087, EC 3.6.1.9). Catalysed by nucleoside triphosphate diphosphatase: mazG (KSS97_07990).
ATP => 3',5'-Cyclic AMP. ATP <=> 3',5'-Cyclic AMP + Diphosphate (R00089, EC 4.6.1.1). Catalysed by adenylate cyclase, class 1: KSS97_28195.
3',5'-Cyclic AMP => AMP. 3',5'-Cyclic AMP + H2O <=> AMP (R00191, EC 3.1.4.53). Catalysed by 3',5'-cyclic-AMP phosphodiesterase: cpdA (KSS97_03695).
ATP => dATP. ATP + Formate <=> dATP + CO2 + H2O (R11634, EC 1.1.98.6). Catalysed by ribonucleoside-triphosphate reductase (formate): KSS97_14585.
Guanine => GMP. GMP + Diphosphate <=> Guanine + 5-Phospho-alpha-D-ribose 1-diphosphate (R01229, EC 2.4.2.22, 2.4.2.8). Catalysed by hypoxanthine phosphoribosyltransferase: KSS97_24225; xanthine phosphoribosyltransferase: KSS97_00010.
dGTP => dGMP. dGTP + H2O <=> dGMP + Diphosphate (R01855, EC 3.6.1.-). Catalysed by XTP/dITP diphosphohydrolase: rdgB (KSS97_27355).
dGMP <=> Deoxyguanosine. dGMP + H2O <=> Deoxyguanosine + Orthophosphate (R01968, EC 3.1.3.5). Catalysed by 5'-nucleotidase: KSS97_20455; 5'/3'-nucleotidase: surE.
dGMP <=> dGDP. ATP + dGMP <=> ADP + dGDP (R02090, EC 2.7.4.8). Catalysed by guanylate kinase: gmk.
N6-Succino-2-amino-2'-deoxyadenylate => dZMP. N6-Succino-2-amino-2'-deoxyadenylate <=> dZMP + Fumarate (R12851, EC 4.3.2.2). Catalysed by adenylosuccinate lyase: purB.
dZMP => dZDP. dZMP + ATP <=> dZDP + ADP (R12852, EC 2.7.4.8). Catalysed by guanylate kinase: gmk.
dZDP => dZTP. dZDP + ATP <=> dZTP + ADP (R12853, EC 2.7.4.6). Catalysed by nucleoside-diphosphate kinase: ndk.
dGTP => Deoxyguanosine. dGTP + H2O <=> Deoxyguanosine + Triphosphate (R01856, EC 3.1.5.1). Catalysed by dGTPase: KSS97_20305.
GTP => GMP. GTP + H2O <=> GMP + Diphosphate (R00426, EC 3.6.1.9). Catalysed by nucleoside triphosphate diphosphatase: mazG.
GTP => Guanosine 3'-diphosphate 5'-triphosphate. ATP + GTP <=> AMP + Guanosine 3'-diphosphate 5'-triphosphate (R00429, EC 2.7.6.5). Catalysed by GTP pyrophosphokinase: relA (KSS97_07985); GTP diphosphokinase / guanosine-3',5'-bis(diphosphate) 3'-diphosphatase: spoT (KSS97_00180).
Guanosine 3'-diphosphate 5'-triphosphate <=> Guanosine 3',5'-bis(diphosphate). Guanosine 3'-diphosphate 5'-triphosphate + H2O <=> Guanosine 3',5'-bis(diphosphate) + Orthophosphate (R03409, EC 3.6.1.11, 3.6.1.40). Catalysed by exopolyphosphatase / guanosine-5'-triphosphate,3'-diphosphate pyrophosphatase: ppx (KSS97_28055).
Guanosine 3',5'-bis(diphosphate) <=> GDP. Guanosine 3',5'-bis(diphosphate) + H2O <=> GDP + Diphosphate (R00336, EC 3.1.7.2). Catalysed by GTP diphosphokinase / guanosine-3',5'-bis(diphosphate) 3'-diphosphatase: spoT.
GTP => 3',5'-Cyclic GMP. GTP <=> 3',5'-Cyclic GMP + Diphosphate (R00434, EC 4.6.1.1). Catalysed by adenylate cyclase, class 1: KSS97_28195.
GTP => dGTP. GTP + Formate <=> dGTP + CO2 + H2O (R11633, EC 1.1.98.6). Catalysed by ribonucleoside-triphosphate reductase (formate): KSS97_14585.
IDP <=> ITP. ATP + IDP <=> ADP + ITP (R00722, EC 2.7.4.6). Catalysed by nucleoside-diphosphate kinase: ndk.
ITP => IMP. ITP + H2O <=> IMP + Diphosphate (R00720, EC 3.6.1.66). Catalysed by XTP/dITP diphosphohydrolase: rdgB; nucleoside triphosphate diphosphatase: mazG.
ADP-ribose => D-Ribose 5-phosphate. ADP-ribose + H2O <=> AMP + D-Ribose 5-phosphate (R01054, EC 3.6.1.13, 3.6.1.-). Catalysed by ADP-ribose diphosphatase: KSS97_03685; ADP compounds hydrolase: nudE (KSS97_02455).
alpha-D-Ribose 1-phosphate <=> D-Ribose 5-phosphate (R01057, EC 5.4.2.2). Catalysed by phosphoglucomutase: pgm (KSS97_13945); phosphomannomutase / phosphoglucomutase: KSS97_00135.
XTP => Xanthosine 5'-phosphate. XTP + H2O <=> Xanthosine 5'-phosphate + Diphosphate (R02720, EC 3.6.1.66). Catalysed by XTP/dITP diphosphohydrolase: rdgB.
dIDP <=> dITP. ATP + dIDP <=> ADP + dITP (R03530, EC 2.7.4.6). Catalysed by nucleoside-diphosphate kinase: ndk.
dITP => 2'-Deoxyinosine 5'-phosphate. dITP + H2O <=> 2'-Deoxyinosine 5'-phosphate + Diphosphate (R03531, EC 3.6.1.66). Catalysed by XTP/dITP diphosphohydrolase: rdgB.
3'-AMP => Adenosine. 3'-AMP + H2O <=> Adenosine + Orthophosphate (R01562, EC 3.1.3.6). Catalysed by 5'/3'-nucleotidase: surE.
Guanosine 3'-phosphate => Guanosine. Guanosine 3'-phosphate + H2O <=> Guanosine + Orthophosphate (R02148, EC 3.1.3.6). Catalysed by 5'/3'-nucleotidase: surE.
Sulfate => Adenylyl sulfate. ATP + Sulfate <=> Diphosphate + Adenylyl sulfate (R00529, EC 2.7.7.4). Catalysed by bifunctional enzyme CysN/CysC: cysN (KSS97_05580); sulfate adenylyltransferase subunit 2: cysD (KSS97_05570).
Adenylyl sulfate => 3'-Phosphoadenylyl sulfate. ATP + Adenylyl sulfate <=> ADP + 3'-Phosphoadenylyl sulfate (R00509, EC 2.7.1.25). Catalysed by adenylylsulfate kinase: cysC (KSS97_03610); bifunctional enzyme CysN/CysC: cysN.

Modules complete in this genome:
De novo purine biosynthesis, PRPP + glutamine => IMP (M00048)
Adenine ribonucleotide biosynthesis, IMP => ADP,ATP (M00049)
Guanine ribonucleotide biosynthesis, IMP => GDP,GTP (M00050)
Deoxyribonucleotide biosynthesis, ADP/GDP/CDP/UDP => dATP/dGTP/dCTP/dUTP (M00053)
PRPP biosynthesis, ribose-5P => PRPP (M00005)
Guanine ribonucleotide degradation, GMP => Urate (M00959)
Adenine ribonucleotide degradation, AMP => Urate (M00958)
